# Cationic antimicrobial peptide (CAMP) resistance - Sulfurospirillum diekertiae SL2-1
KEGG pathway suls01503
Organism: Sulfurospirillum diekertiae SL2-1 (Prokaryotes > Bacteria > Campylobacterota > Sulfurospirillum)
Projected from a reference pathway through KEGG orthologs, so not all of it need apply to this organism.
Class: Human Diseases > Drug resistance: antimicrobial

Cationic antimicrobial peptides (CAMPs) play an important role in host defense against microbial infection and are key components of the innate immune response. These are found among all classes of life ranging from prokaryotes to humans. In addition to the natural peptides, thousands of synthetic variants have been produced. CAMPs weaken the integrity of the bacterial inner and outer membranes and subsequently kill bacterial cells. On the other hand, bacteria have developed a number of mechanisms against CAMPs. These resistance mechanisms include decreased affinity to CAMPs by substitution of anionic cell surface constituents with cationic molecules; biosynthesis and crosslinking of cell envelope components; external trapping mechanisms that bind or neutralize the CAMPs by direct secretion of proteins, or the release of CAMPs binding molecules from the host cell surface; membrane efflux pumps; and production of peptidases.

Interactions and regulation (reference wiring, genes placed by orthology):
* Sdiek1_0759 [acrA] group (Sdiek1_0759 [acrA], Sdiek1_1040 [acrA], Sdiek1_1049 [acrA], Sdiek1_1408 [acrA], Sdiek1_1756 [acrA], Sdiek1_2437 [acrA]) binds Sdiek1_0758 [acrB] group (Sdiek1_0758 [acrB], Sdiek1_1041 [acrB], Sdiek1_1048 [acrB], Sdiek1_1409 [acrB], Sdiek1_1757 [acrB], Sdiek1_1980 [acrB], Sdiek1_2436 [acrB]).
* The complex of Sdiek1_0759 [acrA] group + Sdiek1_0758 [acrB] group binds Sdiek1_0737 [tolC] group (Sdiek1_0737 [tolC], Sdiek1_1039 [tolC], Sdiek1_1504 [tolC], Sdiek1_1755 [tolC], Sdiek1_2231 [tolC], Sdiek1_2827 [tolC]).
* Sdiek1_0220 [lpxA] activates KDO2-lipid A.

Genes:
* Sdiek1_0125: putative phosphatidylethanolamine transferase Mcr-1 [K03760; EC 2.7.8.43]
* Sdiek1_2580: Phosphoethanolamine transferase EptA [K03760; EC 2.7.8.43]
* Sdiek1_0784: N-acetylmuramoyl-L-alanine amidase AmiB [K01448; EC 3.5.1.28]
* Sdiek1_1829: Periplasmic serine endoprotease DegP [K04771; EC 3.4.21.107]
* Sdiek1_0759: Multidrug resistance protein MdtE [K03585]
* Sdiek1_1040: hypothetical protein [K03585]
* Sdiek1_1049: Multidrug resistance protein MdtE [K03585]
* Sdiek1_1408: Efflux pump periplasmic linker BepD [K03585]
* Sdiek1_1756: Cobalt-zinc-cadmium resistance protein CzcB [K03585]
* Sdiek1_2437: Multidrug resistance protein MexA [K03585]
* Sdiek1_0758: Efflux pump membrane transporter BepE [K18138]
* Sdiek1_1041: Multidrug resistance protein MdtC [K18138]
* Sdiek1_1048: Efflux pump membrane transporter BepE [K18138]
* Sdiek1_1409: Efflux pump membrane transporter BepE [K18138]
* Sdiek1_1757: Multidrug resistance protein MdtB [K18138]
* Sdiek1_1980: Efflux pump membrane transporter BepE [K18138]
* Sdiek1_2436: Multidrug efflux pump subunit AcrB [K18138]
* Sdiek1_0737: hypothetical protein [K12340]
* Sdiek1_1039: hypothetical protein [K12340]
* Sdiek1_1504: hypothetical protein [K12340]
* Sdiek1_1755: Outer membrane protein TolC [K12340]
* Sdiek1_2231: Outer membrane efflux protein BepC [K12340]
* Sdiek1_2827: Outer membrane protein TolC [K12340]
* Sdiek1_0220: Acyl-[acyl-carrier-protein]--UDP-N-acetylglucosamine O-acyltransferase [K00677; EC 2.3.1.129]
